phaeogem Schizocladia ischiensis, a genome-scale metabolic model of Schizocladia ischiensis: subsystems with one or two reactions (part 9 of 11)

nitrate reduction IX (dissimilatory)
- a menaquinone + sn-glycerol 3-phosphate → a menaquinol + glycerone phosphate in the cytosol. glycerol-3-phosphate dehydrogenase (quinone), encoded by (S_ischiensis_contig31_10040_1) or (S_ischiensis_contig9_20416_1) or (S_ischiensis_contig29_8758_1) or (S_ischiensis_contig9_20416_1 and S_ischiensis_contig9_20415_1).

glycerol-3-phosphate to hydrogen peroxide electron transport
- a menaquinone + sn-glycerol 3-phosphate → a menaquinol + glycerone phosphate in the cytosol. glycerol-3-phosphate dehydrogenase (quinone), encoded by (S_ischiensis_contig31_10040_1) or (S_ischiensis_contig9_20416_1) or (S_ischiensis_contig29_8758_1) or (S_ischiensis_contig9_20416_1 and S_ischiensis_contig9_20415_1).

nitrate reduction I (denitrification)
- nitrite + a reduced cytochrome c551 + 2 H+ ⇌ an oxidized cytochrome c551 + nitric oxide + H2O in the extracellular. nitrite reductase (NO-forming), encoded by (S_ischiensis_contig1_276_1) or (S_ischiensis_contig6_16283_1) or (S_ischiensis_contig52_15023_1 and S_ischiensis_contig52_15025_1 and S_ischiensis_contig13_2935_1 and S_ischiensis_contig28_8520_1 and S_ischiensis_contig13_2936_1 and S_ischiensis_contig28_8514_1 and S_ischiensis_contig28_8522_1 and S_ischiensis_contig46_13527_1).

starch degradation I
- a linear malto-oligosaccharide + H2O → β-maltose in the cytosol. RXN-15909, encoded by (S_ischiensis_contig2_5491_1) or (S_ischiensis_contig20_5952_1) or (S_ischiensis_contig38_11536_1).
- maltose + H2O → 2 D-glucopyranose in the cytosol. alpha-D-Glucoside glucohydrolase, encoded by (S_ischiensis_contig44_13042_1) or (S_ischiensis_contig47_13608_1).

phycoerythrobilin biosynthesis II
- (3Z)-phycoerythrobilin → (3E)-phycoerythrobilin in the cytosol. RXN-15985, no gene assigned.
- protoheme + 3 dioxygen + 6 a reduced ferredoxin [iron-sulfur] cluster + 8 H+ → (Z,Z)-biliverdin-IX α + Fe2+ + carbon monoxide + 6 an oxidized ferredoxin [iron-sulfur] cluster + 3 H2O in the cytosol. RXN-17523, encoded by S_ischiensis_contig8_19462_1.

stigma estolide biosynthesis
- 1-[18-hydroxyoeoyl]-2-[18-hydroxy-lioleoyl]-sn-glycerol 3-phosphate + H2O → 1-[18-hydroxyoeoyl]-2-[18-hydroxy-linoleoyl]-sn-glycerol + phosphate in the cytosol. RXN-16121, encoded by (S_ischiensis_contig46_13427_1) or (S_ischiensis_contig7_18284_1) or (S_ischiensis_contig46_13426_1) or (S_ischiensis_contig46_13424_1) or (S_ischiensis_contig70_18422_1) or (S_ischiensis_contig12_2728_1) or (S_ischiensis_contig38_11645_1).

sulfur oxidation I (aerobic)
- S-sulfinatoglutathione + H2O → glutathione + sulfite + H+ in the cytosol. RXN-16574, no gene assigned.

sulfide oxidation III (to sulfite)
- S-sulfinatoglutathione + H2O → glutathione + sulfite + H+ in the cytosol. RXN-16574, no gene assigned.

protein N-glycosylation (Haloferax volcanii)
- ω-saturated C55 dolichol phosphate + GDP-α-D-mannose → β-D-mannosyl-(C55 ω-saturated dolichyl phosphate) + GDP in the cytosol. RXN-16602, encoded by S_ischiensis_contig1_509_1.

L-cysteine biosynthesis II (tRNA-dependent)
- an L-cysteinyl-[tRNACys] + H2O → a tRNACys + H+ + L-cysteine in the cytosol. RXN-16637, encoded by (S_ischiensis_contig3_9136_1) or (S_ischiensis_contig74_18809_1) or (S_ischiensis_contig31_9910_1) or (S_ischiensis_contig46_13488_1) or (S_ischiensis_contig3_9515_1).

tRNA-uridine 2-thiolation (mammalian mitochondria)
- a [3-mercaptopyruvate sulfurtransferase]-S-sulfanyl-L-cysteine + a 5-taurinomethyluridine in tRNA + ATP + a reduced two electron carrier → a 5-taurinomethyl-2-thiouridine in tRNA + a [3-mercaptopyruvate sulfurtransferase]-L-cysteine + AMP + diphosphate + an oxidized electron carrier + H+ in the cytosol. RXN-16821, encoded by (S_ischiensis_contig4_12115_1) or (S_ischiensis_contig1_634_1).

geraniol biosynthesis (cytosol)
- geranyl diphosphate + H2O → geranyl monophosphate + phosphate + H+ in the cytosol. RXN-17104, encoded by S_ischiensis_contig41_12626_1.

chlorophyll a degradation I
- epoxypheophorbide a + H2O → red chlorophyll catabolite in the cytosol. RXN-17253, no gene assigned.

chlorophyll a degradation II
- epoxypheophorbide a + H2O → red chlorophyll catabolite in the cytosol. RXN-17253, no gene assigned.

bacteriochlorophyll b biosynthesis
- bacteriochlorophyllide b + geranylgeranyl diphosphate + H+ → geranylgeranyl bacteriochlorophyllide b + diphosphate in the cytosol. RXN-17480, encoded by S_ischiensis_contig10_1513_1.

phycocyanobilin biosynthesis
- protoheme + 3 dioxygen + 6 a reduced ferredoxin [iron-sulfur] cluster + 8 H+ → (Z,Z)-biliverdin-IX α + Fe2+ + carbon monoxide + 6 an oxidized ferredoxin [iron-sulfur] cluster + 3 H2O in the cytosol. RXN-17523, encoded by S_ischiensis_contig8_19462_1.

heme degradation II
- protoheme + 3 dioxygen + 6 a reduced ferredoxin [iron-sulfur] cluster + 8 H+ → (Z,Z)-biliverdin-IX α + Fe2+ + carbon monoxide + 6 an oxidized ferredoxin [iron-sulfur] cluster + 3 H2O in the cytosol. RXN-17523, encoded by S_ischiensis_contig8_19462_1.

phycoviolobilin biosynthesis
- protoheme + 3 dioxygen + 6 a reduced ferredoxin [iron-sulfur] cluster + 8 H+ → (Z,Z)-biliverdin-IX α + Fe2+ + carbon monoxide + 6 an oxidized ferredoxin [iron-sulfur] cluster + 3 H2O in the cytosol. RXN-17523, encoded by S_ischiensis_contig8_19462_1.

acetone degradation I (to methylglyoxal)
- 1,1-dihydroxypropan-2-one → methylglyoxal + H2O in the cytosol. RXN-17626, no gene assigned.

plasmalogen degradation
- a 1-(1-alkenyl)-sn-glycero-3-phosphocholine + H2O → a 1-alk-1-enyl-sn-glycerol + phosphocholine + H+ in the cytosol. phospholipase C, encoded by S_ischiensis_contig6_16631_1.
- a 1-O-(alk-1-enyl)-sn-glycero-3-phosphoethanolamine + H2O → a 1-alk-1-enyl-sn-glycerol + O-phosphoethanolamine + H+ in the cytosol. phospholipase C, encoded by S_ischiensis_contig6_16631_1.

glyphosate degradation II
- glyphosate + dioxygen + H2O → (aminomethyl)phosphonate + glyoxylate + hydrogen peroxide in the cytosol. RXN-17951, encoded by (S_ischiensis_contig110_2397_1) or (S_ischiensis_contig42_12755_1) or (S_ischiensis_contig42_12756_1) or (S_ischiensis_contig110_2423_1).

ABH and Lewis epitopes biosynthesis from type 1 precursor disaccharide
- GDP-β-L-fucose + a type 1 histo-blood group antigen precursor disaccharide → H+ + an H type 1 histo-blood group antigen + GDP in the cytosol. RXN-18234, encoded by (S_ischiensis_contig2_5174_1 and S_ischiensis_contig2_5172_1) or (S_ischiensis_contig60_16886_1).

lupulone and humulone biosynthesis
- ATP + 3-methylbutanoate + CoA → diphosphate + AMP + 3-methylbutanoyl-CoA in the cytosol. RXN-18446, encoded by S_ischiensis_contig6_16530_1.

colupulone and cohumulone biosynthesis
- ATP + isobutanoate + CoA → diphosphate + AMP + isobutanoyl-CoA in the cytosol. RXN-18447, encoded by S_ischiensis_contig6_16530_1.

adlupulone and adhumulone biosynthesis
- ATP + 2-methylbutanoate + CoA → diphosphate + AMP + (2S)-2-methylbutanoyl-CoA in the cytosol. RXN-18448, encoded by S_ischiensis_contig6_16530_1.

D-altritol and galactitol degradation
- D-altritol + NAD+ → keto-D-tagatose + NADH + H+ in the cytosol. RXN-18474, encoded by S_ischiensis_contig12_2757_1.

nitrate reduction X (dissimilatory, periplasmic)
- a ubiquinol [cytosol] + 2 an oxidized [NapC protein] [extracellular] → a ubiquinone [cytosol] + 2 H+ [extracellular] + 2 a reduced [NapC protein] [extracellular]. ubiquinol-cytochrome-c reductase, encoded by (S_ischiensis_contig37_11243_1) or (S_ischiensis_contig14_3273_1) or (S_ischiensis_contig18_4621_1) or (S_ischiensis_contig122_2827_1) or (S_ischiensis_contig6_16451_1) or (S_ischiensis_contig31_9982_1) or (S_ischiensis_contig6_16636_1) or (S_ischiensis_contig18_4846_1).
- a ubiquinone + sn-glycerol 3-phosphate → a ubiquinol + glycerone phosphate in the cytosol. sn-glycerol 3-phosphate:ubiquinone oxidoreductase, encoded by (S_ischiensis_contig31_10040_1) or (S_ischiensis_contig29_8758_1) or (S_ischiensis_contig9_20416_1) or (S_ischiensis_contig9_20416_1 and S_ischiensis_contig9_20415_1).

D-erythronate degradation II
- D-erythronate + NAD+ → 2-dehydro-D-erythronate + NADH + H+ in the cytosol. RXN-18591, encoded by S_ischiensis_contig56_15683_1.

formate to nitrite electron transfer
- a menaquinol [cytosol] + 2 an oxidized [NrfB protein] [extracellular] → a menaquinone [cytosol] + 2 a reduced [NrfB protein] [extracellular] + 2 H+ [extracellular]. ubiquinol-cytochrome-c reductase, encoded by (S_ischiensis_contig14_3273_1) or (S_ischiensis_contig6_16451_1) or (S_ischiensis_contig37_11243_1) or (S_ischiensis_contig18_4621_1) or (S_ischiensis_contig122_2827_1) or (S_ischiensis_contig31_9982_1) or (S_ischiensis_contig6_16636_1) or (S_ischiensis_contig18_4846_1).

protein SAMPylation and SAMP-mediated thiolation
- cyclic pyranopterin phosphate + 2 a thiocarboxylated [SAMP] C-terminal glycine + H2O → 2 a [SAMP] C-terminal glycine + molybdopterin + 4 H+ in the cytosol. RXN-18694, encoded by S_ischiensis_contig7_18037_1.

protein NEDDylation
- an [E2 NEDD8-conjugating enzyme]-S-[NEDD8-protein]-yl-L-cysteine + a [cullin]-L-lysine → an [E2 NEDD8-conjugating enzyme]-L-cysteine + a [cullin]-N6-[NEDD8-protein]-yl-L-lysine + H+ in the cytosol. RXN-18740, encoded by (S_ischiensis_contig27_8330_1) or (S_ischiensis_contig43_12995_1) or (S_ischiensis_contig33_10379_1 and S_ischiensis_contig27_8330_1).
- an [E1 NEDD8-activating enzyme]-L-cysteine + a [NEDD8] C-terminal glycine + ATP → an [E1 NEDD8-activating enzyme]-S-[NEDD8 protein]-yl-L-cysteine + AMP + diphosphate in the cytosol. NEDD8 activating enzyme, encoded by (S_ischiensis_contig68_17732_1) or (S_ischiensis_contig20_6024_1) or (S_ischiensis_contig16_4079_1).

firefly bioluminescence
- 2 hydroquinone + dioxygen → 2 1,4-benzoquinone + 2 H2O in the cytosol. Hydroquinone:oxygen oxidoreductase, encoded by (S_ischiensis_contig6_16352_1) or (S_ischiensis_contig42_12741_1) or (S_ischiensis_contig65_17371_1).

nickel cofactor biosynthesis
- Ni2+ + pyridin-1-ium-3,5-bisthiocarboxylate mononucleotide → pyridin-1-ium-3-thioamide-5-thiocarboxylate mononucleotide Ni pincer complex + 2 H+ in the cytosol. RXN-19051, encoded by S_ischiensis_contig16_4183_1.

adeninyl adenosylcobamide biosynthesis from adenosylcobinamide-GDP
- β-nicotinate D-ribonucleotide + adenine → nicotinate + adenine ribotide phosphate + H+ in the cytosol. RXN-19295, encoded by S_ischiensis_contig88_20316_1.

benzimidazolyl adenosylcobamide biosynthesis from adenosylcobinamide-GDP
- β-nicotinate D-ribonucleotide + benzimidazole → benzimidazole ribotide phosphate + nicotinate + H+ in the cytosol. RXN-19298, encoded by S_ischiensis_contig88_20316_1.

5-hydroxybenzimidazolyl adenosylcobamide biosynthesis from adenosylcobinamide-GDP
- β-nicotinate D-ribonucleotide + 5-hydroxybenzimidazole → 5-hydroxybenzimidazole ribotide phosphate + nicotinate + H+ in the cytosol. RXN-19299, encoded by S_ischiensis_contig88_20316_1.

5-methoxybenzimidazolyl adenosylcobamide biosynthesis from adenosylcobinamide-GDP
- β-nicotinate D-ribonucleotide + 5-methoxybenzimidazole → 5-methoxybenzimidazole ribotide phosphate + nicotinate + H+ in the cytosol. RXN-19300, encoded by S_ischiensis_contig88_20316_1.

5-methoxy-6-methylbenzimidazolyl adenosylcobamide biosynthesis from adenosylcobinamide-GDP
- β-nicotinate D-ribonucleotide + 5-methoxy-6-methylbenzimidazole → 5-methoxy-6-methylbenzimidazole ribotide phosphate + nicotinate + H+ in the cytosol. RXN-19301, encoded by S_ischiensis_contig88_20316_1.

5-methylbenzimidazolyl adenosylcobamide biosynthesis from adenosylcobinamide-GDP
- β-nicotinate D-ribonucleotide + 5-methylbenzimidazole → 5-methylbenzimidazole ribotide phosphate + nicotinate + H+ in the cytosol. RXN-19306, encoded by S_ischiensis_contig88_20316_1.

2-methyladeninyl adenosylcobamide biosynthesis from adenosylcobinamide-GDP
- β-nicotinate D-ribonucleotide + 2-methyladenine → nicotinate + 2-methyladenine ribotide phosphate + H+ in the cytosol. RXN-19316, encoded by S_ischiensis_contig88_20316_1.

ricinoleate biosynthesis
- a 1-acyl,2-oleoyl-sn-glycerol + CDP-choline → a 1-acyl-2-oleoyl-sn-glycero-3-phosphocholine + CMP + H+ in the cytosol. diacylglycerol cholinephosphotransferase, encoded by (S_ischiensis_contig2_5423_1 and S_ischiensis_contig2_5422_1) or (S_ischiensis_contig65_17321_1 and S_ischiensis_contig2_5796_1) or (S_ischiensis_contig65_17321_1) or (S_ischiensis_contig2_5796_1) or (S_ischiensis_contig46_13395_1).

petrobactin biosynthesis
- an apo-[aryl-carrier protein] + CoA → adenosine 3',5'-bisphosphate + a holo-[aryl-carrier protein] + H+ in the cytosol. holo-[acyl-carrier-protein] synthase, encoded by (S_ischiensis_contig15_3586_1) or (S_ischiensis_contig48_13836_1) or (S_ischiensis_contig121_2804_1).

S-(6-hydroxy-4-methylhexan-4-yl)-L-cysteinylglycine degradation
- S-(6-hydroxy-4-methylhexan-4-yl)-L-cysteine + H2O → 3-methyl-3-sulfanylhexan-1-ol + pyruvate + ammonium in the cytosol. RXN-19544, encoded by (S_ischiensis_contig60_16877_1) or (S_ischiensis_contig3_9198_1) or (S_ischiensis_contig50_14682_1) or (S_ischiensis_contig6_16634_1) or (S_ischiensis_contig2_5215_1) or (S_ischiensis_contig1_792_1).

ophthalmate biosynthesis
- L-glutamate + (S)-2-aminobutanoate + ATP → γ-L-glutamyl-(S)-2-aminobutanoate + ADP + phosphate + H+ in the cytosol. RXN-20400, encoded by (S_ischiensis_contig65_17324_1 and S_ischiensis_contig64_17222_1) or (S_ischiensis_contig65_17324_1) or (S_ischiensis_contig64_17222_1).
- glycine + γ-L-glutamyl-(S)-2-aminobutanoate + ATP → phosphate + H+ + ophthalmate + ADP in the cytosol. RXN-20401, encoded by S_ischiensis_contig37_11361_1.

cellulose degradation II (fungi)
- cellulose + H2O → 2 a cellodextrin in the cytosol. 1,4-(1,3,1,4)-beta-D-glucan 4-glucanohydrolase, encoded by (S_ischiensis_contig49_13973_1) or (S_ischiensis_contig31_10011_1) or (S_ischiensis_contig95_21079_1) or (S_ischiensis_contig49_13930_1 and S_ischiensis_contig49_13929_1) or (S_ischiensis_contig8_19650_1) or (S_ischiensis_contig20_5940_1) or (S_ischiensis_contig31_9957_1) or (S_ischiensis_contig93_20962_1) or (S_ischiensis_contig23_7008_1) or (S_ischiensis_contig25_7810_1).

bryostatin biosynthesis
- malonyl-CoA + a holo [BryU acyl-carrier protein] → CoA + a malonyl-[BryU acyl-carrier protein] in the cytosol. RXN-20481, encoded by S_ischiensis_contig9_20388_1.
- malonyl-CoA + a holo [BryP acyl-carrier protein] → a malonyl-[BryP acyl-carrier protein] + CoA in the cytosol. RXN-20482, encoded by S_ischiensis_contig9_20388_1.

pederin biosynthesis
- malonyl-CoA + a holo [PedD acyl-carrier protein] → CoA + a malonyl-[PedD acyl-carrier protein] in the cytosol. RXN-20490, encoded by S_ischiensis_contig9_20388_1.
- malonyl-CoA + a holo [PedN acyl-carrier protein] → CoA + a malonyl[PedN acyl-carrier protein] in the cytosol. RXN-20498, encoded by S_ischiensis_contig9_20388_1.

lipid IVA biosynthesis (P. putida)
- lipid A disaccharide (P. putida) + ATP → lipid IVA (P. putida) + ADP + H+ in the cytosol. RXN-20784, encoded by S_ischiensis_contig58_15912_1.

fructosyllysine and glucosyllysine metabolism
- keto-D-fructose + L-lysine → N6-(D-glucosyl)-L-lysine + H2O in the cytosol. RXN-20900, no gene assigned.

arsenite methylation (bacterial)
- arsenous acid + 3 glutathione → arsenic triglutathione + 3 H2O in the cytosol. RXN-21019, no gene assigned.

chlorophyll a2 biosynthesis
- chlorophyllide a2 + phytyl diphosphate + H+ ⇌ chlorophyll a2 + diphosphate in the cytosol. RXN-21286, encoded by S_ischiensis_contig10_1513_1.

chlorophyll b2 biosynthesis
- phytyl diphosphate + 2 H+ + chlorophyllide b2 → chlorophyll b2 + diphosphate in the cytosol. RXN-21291, encoded by (S_ischiensis_contig10_1513_1) or (S_ischiensis_contig66_17529_1).

L-ascorbate degradation V
- dehydroascorbate + H2O → 2,3-didehydro-L-gulonate in the cytosol. L-Dehydroascorbate lactonohydrolase, no gene assigned.

cytidylyl copper-molybdenum cofactor biosynthesis
- phytate + Cu2+ → CuII-phytate in the cytosol. RXN-21551, no gene assigned.

bis(guanylyl molybdopterin) cofactor sulfurylation
- L-cysteine + a [bis(guanylyl molybdopterin) cofactor chaperone]-L-cysteine → L-alanine + a [bis(guanylyl molybdopterin) cofactor chaperone]-S-sulfanyl-L-cysteine in the cytosol. IscS, encoded by (S_ischiensis_contig68_17788_1) or (S_ischiensis_contig24_7376_1) or (S_ischiensis_contig10_1473_1) or (S_ischiensis_contig10_1473_1 and S_ischiensis_contig10_1472_1) or (S_ischiensis_contig10_1472_1) or (S_ischiensis_contig76_18931_1) or (S_ischiensis_contig15_3674_1 and S_ischiensis_contig15_3672_1).

valproate beta-oxidation
- valproyl-CoA + an oxidized electron-transfer flavoprotein + H+ → (2E)-2-propylpent-2-enoyl-CoA + a reduced electron-transfer flavoprotein in the cytosol. RXN-21765, encoded by S_ischiensis_contig19_5006_1.

mitochondrial L-carnitine shuttle
- an O-(long-chain-acyl)-L-carnitine + CoA → a long-chain fatty acyl-CoA + L-carnitine in the cytosol. RXN-21778, encoded by (S_ischiensis_contig17_4370_1) or (S_ischiensis_contig11_2080_1) or (S_ischiensis_contig16_4155_1) or (S_ischiensis_contig9_20696_1).
- a long-chain fatty acyl-CoA + L-carnitine → an O-(long-chain-acyl)-L-carnitine + CoA in the cytosol. RXN-9918, encoded by (S_ischiensis_contig11_2080_1) or (S_ischiensis_contig17_4370_1) or (S_ischiensis_contig9_20696_1) or (S_ischiensis_contig16_4155_1).

Salmonella enterica serotype O:13 O antigen biosynthesis
- UDP-α-D-galactose + α-D-GalNAc-(1→3)-α-D-GlcNAc-PP-Und → UDP + β-D-Gal-(1→3)-α-D-GalNAc-(1→3)-α-D-GlcNAc-PP-Und + H+ in the cytosol. RXN-21887, encoded by (S_ischiensis_contig20_5937_1) or (S_ischiensis_contig2_5174_1 and S_ischiensis_contig2_5172_1) or (S_ischiensis_contig10_1485_1) or (S_ischiensis_contig2_5172_1) or (S_ischiensis_contig60_16784_1).

backdoor pathway of androgen biosynthesis
- androsterone + NADPH + H+ → 5-α-androstan-3α,17β-diol + NADP+ in the cytosol. RXN-21978, encoded by S_ischiensis_contig48_13776_1.

lipid IVA biosynthesis (P. gingivalis)
- lipid A disaccharide (P. gingivalis) + ATP → lipid IVA (P. gingivalis) + ADP + H+ in the cytosol. RXN-22238, encoded by S_ischiensis_contig58_15912_1.

lipid IVA biosynthesis (generic)
- a lipid A disaccharide + ATP → a lipid IVA + ADP + H+ in the cytosol. RXN-22485, encoded by S_ischiensis_contig58_15912_1.

dZTP biosynthesis
- 2-amino-2'-deoxy-N6-[(2S)-succino]adenylate → dZMP + fumarate in the cytosol. RXN-22497, encoded by (S_ischiensis_contig71_18501_1) or (S_ischiensis_contig31_10068_1) or (S_ischiensis_contig31_10067_1).
- ATP + dZMP → dZDP + ADP in the cytosol. RXN-22498, encoded by (S_ischiensis_contig60_16890_1 and S_ischiensis_contig60_16889_1) or (S_ischiensis_contig73_18627_1).

S-(2-succinyl)-L-cysteine degradation
- L-cysteine + fumarate → S-(2-succinyl)-L-cysteine in the cytosol. RXN-22606, no gene assigned.

(3R)-N-[(2S)-1-hydroxy-6-[(3R)-3-isocyanobutanamido]hexan-2-yl]-3-isocyanobutanamide biosynthesis
- crotonate + a soluble [acyl-carrier protein] + ATP → a crotonyl-[acp] + AMP + diphosphate in the cytosol. medium-chain fatty acid-CoA ligase, encoded by (S_ischiensis_contig23_6979_1) or (S_ischiensis_contig5_14496_1).
- (3R)-3-isocyanylbutanoate + a soluble [acyl-carrier protein] + ATP → a (3R)-3-isocyanylbutanoyl-[acp] + AMP + diphosphate in the cytosol. medium-chain fatty acid-CoA ligase, encoded by (S_ischiensis_contig23_6979_1) or (S_ischiensis_contig5_14496_1).

tRNA-uridine 2-thiolation and selenation (bacteria)
- L-cysteine + a [TusA]-L-cysteine → L-alanine + a [TusA sulfur-carrier protein]-S-sulfanyl-L-cysteine in the cytosol. RXN-22700, encoded by (S_ischiensis_contig24_7376_1) or (S_ischiensis_contig68_17788_1) or (S_ischiensis_contig10_1473_1 and S_ischiensis_contig10_1472_1) or (S_ischiensis_contig10_1473_1) or (S_ischiensis_contig10_1472_1) or (S_ischiensis_contig76_18931_1) or (S_ischiensis_contig15_3674_1 and S_ischiensis_contig15_3672_1).

gallate degradation II
- 2-hydroxy-4-oxobutane-1,2,4-tricarboxylate ⇌ pyruvate + oxaloacetate in the cytosol. 4-Hydroxy-4-carboxymethyl-2-oxoglutarate pyruvate-lyase, encoded by S_ischiensis_contig52_14966_1.

gallate degradation I
- 2-hydroxy-4-oxobutane-1,2,4-tricarboxylate ⇌ pyruvate + oxaloacetate in the cytosol. 4-Hydroxy-4-carboxymethyl-2-oxoglutarate pyruvate-lyase, encoded by S_ischiensis_contig52_14966_1.

methylgallate degradation
- 2-hydroxy-4-oxobutane-1,2,4-tricarboxylate ⇌ pyruvate + oxaloacetate in the cytosol. 4-Hydroxy-4-carboxymethyl-2-oxoglutarate pyruvate-lyase, encoded by S_ischiensis_contig52_14966_1.

propanoyl-CoA degradation II
- 3-oxopropanoate + CoA + NAD+ → acetyl-CoA + CO2 + NADH in the cytosol. 3-Oxopropanoate:NAD+ oxidoreductase (decarboxylating,, encoded by (S_ischiensis_contig26_8081_1) or (S_ischiensis_contig1_706_1) or (S_ischiensis_contig68_17656_1) or (S_ischiensis_contig52_15022_1 and S_ischiensis_contig58_15880_1 and S_ischiensis_contig16_4213_1 and S_ischiensis_contig80_19847_1 and S_ischiensis_contig32_10245_1 and S_ischiensis_contig53_15182_1 and S_ischiensis_contig85_20176_1 and S_ischiensis_contig14_3251_1 and S_ischiensis_contig8_19472_1 and S_ischiensis_contig9_20508_1).
- 3-hydroxypropanoyl-CoA + H2O → H+ + 3-hydroxypropanoate + CoA in the cytosol. rxn02261, encoded by (S_ischiensis_contig32_10150_1) or (S_ischiensis_contig32_10149_1).

beta-alanine degradation II
- 3-oxopropanoate + CoA + NAD+ → acetyl-CoA + CO2 + NADH in the cytosol. 3-Oxopropanoate:NAD+ oxidoreductase (decarboxylating,, encoded by (S_ischiensis_contig26_8081_1) or (S_ischiensis_contig1_706_1) or (S_ischiensis_contig68_17656_1) or (S_ischiensis_contig52_15022_1 and S_ischiensis_contig58_15880_1 and S_ischiensis_contig16_4213_1 and S_ischiensis_contig80_19847_1 and S_ischiensis_contig32_10245_1 and S_ischiensis_contig53_15182_1 and S_ischiensis_contig85_20176_1 and S_ischiensis_contig14_3251_1 and S_ischiensis_contig8_19472_1 and S_ischiensis_contig9_20508_1).

beta-alanine degradation I
- 3-oxopropanoate + CoA + NAD+ → acetyl-CoA + CO2 + NADH in the cytosol. 3-Oxopropanoate:NAD+ oxidoreductase (decarboxylating,, encoded by (S_ischiensis_contig26_8081_1) or (S_ischiensis_contig1_706_1) or (S_ischiensis_contig68_17656_1) or (S_ischiensis_contig52_15022_1 and S_ischiensis_contig58_15880_1 and S_ischiensis_contig16_4213_1 and S_ischiensis_contig80_19847_1 and S_ischiensis_contig32_10245_1 and S_ischiensis_contig53_15182_1 and S_ischiensis_contig85_20176_1 and S_ischiensis_contig14_3251_1 and S_ischiensis_contig8_19472_1 and S_ischiensis_contig9_20508_1).

echinatin biosynthesis
- isoliquiritigenin → (2S)-liquiritigenin in the cytosol. flavanone lyase (decyclizing), encoded by (S_ischiensis_contig25_7951_1) or (S_ischiensis_contig38_11433_1) or (S_ischiensis_contig65_17322_1).

isoflavonoid biosynthesis I
- isoliquiritigenin → (2S)-liquiritigenin in the cytosol. flavanone lyase (decyclizing), encoded by (S_ischiensis_contig25_7951_1) or (S_ischiensis_contig38_11433_1) or (S_ischiensis_contig65_17322_1).

canavanine degradation
- L-canavanine + H2O → H+ + L-canaline + urea in the cytosol. RXN-34, encoded by (S_ischiensis_contig67_17572_1 and S_ischiensis_contig67_17571_1) or (S_ischiensis_contig59_16069_1) or (S_ischiensis_contig67_17571_1) or (S_ischiensis_contig67_17572_1).

ammonia oxidation III
- pyruvate + hydroxylamine → pyruvic oxime + H2O in the cytosol. RXN-3482, no gene assigned.

glutamate removal from folates
- a tetrahydrofolate + H2O → L-glutamate + 5,6,7,8-tetrahydrofolate in the cytosol. Folatepolyglutamate(n), encoded by S_ischiensis_contig45_13249_1.

alkane oxidation
- a long-chain fatty alcohol + dioxygen → a long-chain fatty aldehyde + hydrogen peroxide in the cytosol. RXN-4444, encoded by (S_ischiensis_contig20_6141_1) or (S_ischiensis_contig29_8741_1) or (S_ischiensis_contig2_5571_1 and S_ischiensis_contig2_5570_1) or (S_ischiensis_contig2_5573_1).

bacteriochlorophyll d biosynthesis
- chlorophyllide a2 + NADPH + H+ → chlorophyllide a + NADP+ in the cytosol. chlorophyllide-a:NADP+ oxidoreductase, encoded by S_ischiensis_contig43_12992_1.

chlorophyll a biosynthesis I
- chlorophyllide a2 + NADPH + H+ → chlorophyllide a + NADP+ in the cytosol. chlorophyllide-a:NADP+ oxidoreductase, encoded by S_ischiensis_contig43_12992_1.
- chlorophyllide a + phytyl diphosphate + H+ ⇌ chlorophyll a + diphosphate in the cytosol. chlorophyllide-a:phytyl-diphosphate phytyltransferase, encoded by S_ischiensis_contig10_1513_1.

chlorophyll a biosynthesis II
- chlorophyllide a2 + NADPH + H+ → chlorophyllide a + NADP+ in the cytosol. chlorophyllide-a:NADP+ oxidoreductase, encoded by S_ischiensis_contig43_12992_1.
- H+ + chlorophyllide a + geranylgeranyl diphosphate → geranylgeranyl chlorophyll a + diphosphate in the cytosol. RXN-7663, encoded by (S_ischiensis_contig10_1513_1) or (S_ischiensis_contig66_17529_1).

bacteriochlorophyll c biosynthesis
- chlorophyllide a2 + NADPH + H+ → chlorophyllide a + NADP+ in the cytosol. chlorophyllide-a:NADP+ oxidoreductase, encoded by S_ischiensis_contig43_12992_1.

bacteriochlorophyll e biosynthesis
- chlorophyllide a2 + NADPH + H+ → chlorophyllide a + NADP+ in the cytosol. chlorophyllide-a:NADP+ oxidoreductase, encoded by S_ischiensis_contig43_12992_1.

bacteriochlorophyll a biosynthesis
- chlorophyllide a2 + NADPH + H+ → chlorophyllide a + NADP+ in the cytosol. chlorophyllide-a:NADP+ oxidoreductase, encoded by S_ischiensis_contig43_12992_1.
- bacteriochlorophyllide a + geranylgeranyl diphosphate + H+ → geranylgeranyl bacteriochlorophyllide a + diphosphate in the cytosol. RXN-8788, encoded by S_ischiensis_contig10_1513_1.

diacylglycerol biosynthesis (PUFA enrichment in oilseed)
- a 1,2-diacyl-sn-glycerol + CDP-choline ⇌ a phosphatidylcholine + CMP + H+ in the cytosol. diacylglycerol cholinephosphotransferase, encoded by (S_ischiensis_contig65_17321_1) or (S_ischiensis_contig2_5796_1) or (S_ischiensis_contig2_5423_1 and S_ischiensis_contig2_5422_1) or (S_ischiensis_contig46_13395_1) or (S_ischiensis_contig65_17321_1 and S_ischiensis_contig2_5796_1).

phosphatidylcholine resynthesis via glycerophosphocholine
- a 1,2-diacyl-sn-glycerol + CDP-choline ⇌ a phosphatidylcholine + CMP + H+ in the cytosol. diacylglycerol cholinephosphotransferase, encoded by (S_ischiensis_contig65_17321_1) or (S_ischiensis_contig2_5796_1) or (S_ischiensis_contig2_5423_1 and S_ischiensis_contig2_5422_1) or (S_ischiensis_contig46_13395_1) or (S_ischiensis_contig65_17321_1 and S_ischiensis_contig2_5796_1).

NAD salvage pathway III (to nicotinamide riboside)
- β-nicotinamide D-ribonucleotide + H2O → 1-(β-D ribofuranosyl)nicotinamide + phosphate in the cytosol. 5'-nucleotidase, encoded by (S_ischiensis_contig69_17860_1) or (S_ischiensis_contig33_10477_1) or (S_ischiensis_contig102_1745_1) or (S_ischiensis_contig6_16291_1) or (S_ischiensis_contig52_14976_1) or (S_ischiensis_contig24_7535_1) or (S_ischiensis_contig65_17343_1) or (S_ischiensis_contig26_8013_1).

beta-alanine biosynthesis I
- 3-aminopropanal + NAD(P)+ + H2O → β-alanine + NAD(P)H + 2 H+ in the cytosol. beta-Aminopropion aldehyde:NAD+ oxidoreductase, encoded by S_ischiensis_contig31_9859_1.

beta-alanine biosynthesis IV
- spermine + dioxygen + H2O → spermidine + 3-aminopropanal + hydrogen peroxide in the cytosol. poylamine oxidase, encoded by (S_ischiensis_contig8_19463_1) or (S_ischiensis_contig46_13500_1) or (S_ischiensis_contig16_3988_1).
- 3-aminopropanal + NAD(P)+ + H2O → β-alanine + NAD(P)H + 2 H+ in the cytosol. beta-Aminopropion aldehyde:NAD+ oxidoreductase, encoded by S_ischiensis_contig31_9859_1.

acrylate degradation
- 3-hydroxypropanoyl-CoA + H2O → H+ + 3-hydroxypropanoate + CoA in the cytosol. rxn02261, encoded by (S_ischiensis_contig32_10150_1) or (S_ischiensis_contig32_10149_1).
- 3-oxopropanoate + CoA + NAD(P)+ → acetyl-CoA + CO2 + NAD(P)H in the cytosol. 3-Oxopropanoate:NAD+ oxidoreductase (decarboxylating,, encoded by (S_ischiensis_contig26_8081_1) or (S_ischiensis_contig1_706_1) or (S_ischiensis_contig68_17656_1) or (S_ischiensis_contig52_15022_1 and S_ischiensis_contig58_15880_1 and S_ischiensis_contig16_4213_1 and S_ischiensis_contig80_19847_1 and S_ischiensis_contig32_10245_1 and S_ischiensis_contig53_15182_1 and S_ischiensis_contig85_20176_1 and S_ischiensis_contig14_3251_1 and S_ischiensis_contig8_19472_1 and S_ischiensis_contig9_20508_1).

putrescine degradation IV
- 4-aminobutanal ⇌ 1-pyrroline + H2O in the cytosol. rxn05118, no gene assigned.

L-asparagine degradation II
- 2-oxosuccinamate + H2O → oxaloacetate + ammonium in the cytosol. 2-Oxosuccinamate amidohydrolase, encoded by (S_ischiensis_contig27_8373_1) or (S_ischiensis_contig7_18019_1) or (S_ischiensis_contig15_3778_1) or (S_ischiensis_contig27_8372_1) or (S_ischiensis_contig1_216_1) or (S_ischiensis_contig7_18019_1 and S_ischiensis_contig7_18018_1) or (S_ischiensis_contig27_8371_1) or (S_ischiensis_contig27_8371_1 and S_ischiensis_contig27_8373_1).

volatile esters biosynthesis (during fruit ripening)
- benzoyl-CoA + benzyl alcohol → benzylbenzoate + CoA in the cytosol. benzoyl-CoA:benzyl alcohol O-benzoyltransferase, encoded by S_ischiensis_contig10_1281_1 and S_ischiensis_contig10_1280_1.

benzoate biosynthesis I (CoA-dependent, beta-oxidative)
- benzoyl-CoA + benzyl alcohol → benzylbenzoate + CoA in the cytosol. benzoyl-CoA:benzyl alcohol O-benzoyltransferase, encoded by S_ischiensis_contig10_1281_1 and S_ischiensis_contig10_1280_1.

salicortin biosynthesis
- benzoyl-CoA + benzyl alcohol → benzylbenzoate + CoA in the cytosol. benzoyl-CoA:benzyl alcohol O-benzoyltransferase, encoded by S_ischiensis_contig10_1281_1 and S_ischiensis_contig10_1280_1.

volatile benzenoid biosynthesis I (ester formation)
- benzoyl-CoA + benzyl alcohol → benzylbenzoate + CoA in the cytosol. benzoyl-CoA:benzyl alcohol O-benzoyltransferase, encoded by S_ischiensis_contig10_1281_1 and S_ischiensis_contig10_1280_1.

abscisic acid biosynthesis
- 9'-cis-neoxanthin + dioxygen → 2-cis,4-trans-xanthoxin + (3S,5R,6R)-3,5-dihydroxy-6,7-didehydro-5,6-dihydro-12'-apo-β-caroten-12'-al in the cytosol. 9-cis-epoxycarotenoid dioxygenase, encoded by S_ischiensis_contig1_1138_1.

sterculate biosynthesis
- S-adenosyl-L-methionine + a [phospholipid]-oleate → a [phospholipid]-9,10-methyleneoctadecanoate + S-adenosyl-L-homocysteine + H+ in the cytosol. RXN-7421, encoded by (S_ischiensis_contig11_2177_1) or (S_ischiensis_contig1_1208_1).

trehalose biosynthesis II
- ADP-α-D-glucose + D-glucopyranose 6-phosphate → α,α-trehalose 6-phosphate + ADP + H+ in the cytosol. RXN-761, encoded by (S_ischiensis_contig35_10839_1) or (S_ischiensis_contig31_9877_1) or (S_ischiensis_contig6_16758_1) or (S_ischiensis_contig18_4659_1 and S_ischiensis_contig18_4658_1) or (S_ischiensis_contig31_9877_1 and S_ischiensis_contig35_10839_1 and S_ischiensis_contig35_10837_1) or (S_ischiensis_contig35_10837_1) or (S_ischiensis_contig1_79_1).
- α,α-trehalose 6-phosphate + H2O → phosphate + α,α-trehalose in the cytosol. Trehalose-6-phosphate phosphohydrolase, encoded by (S_ischiensis_contig3_9234_1) or (S_ischiensis_contig8_19644_1) or (S_ischiensis_contig15_3904_1) or (S_ischiensis_contig41_12495_1) or (S_ischiensis_contig31_9877_1) or (S_ischiensis_contig35_10839_1) or (S_ischiensis_contig95_21057_1) or (S_ischiensis_contig95_21058_1) or (S_ischiensis_contig6_16758_1) or (S_ischiensis_contig18_4659_1) or (S_ischiensis_contig18_4658_1) or (S_ischiensis_contig95_21056_1) or (S_ischiensis_contig18_4659_1 and S_ischiensis_contig18_4658_1) or (S_ischiensis_contig31_9877_1 and S_ischiensis_contig35_10839_1 and S_ischiensis_contig35_10837_1) or (S_ischiensis_contig3_9239_1) or (S_ischiensis_contig35_10837_1) or (S_ischiensis_contig3_9237_1).

pinobanksin biosynthesis
- pinocembrin chalcone → H+ + (2S)-pinocembrin in the cytosol. flavanone lyase (decyclizing), encoded by (S_ischiensis_contig38_11433_1) or (S_ischiensis_contig25_7951_1) or (S_ischiensis_contig65_17322_1).

chlorophyll cycle
- chlorophyllide b + phytyl diphosphate + 2 H+ → chlorophyll b + diphosphate in the cytosol. RXN-7674, encoded by S_ischiensis_contig10_1513_1.
- chlorophyllide a + phytyl diphosphate + H+ ⇌ chlorophyll a + diphosphate in the cytosol. chlorophyllide-a:phytyl-diphosphate phytyltransferase, encoded by S_ischiensis_contig10_1513_1.

L-ascorbate biosynthesis II (L-gulose pathway)
- GDP-α-D-mannose → GDP-β-L-gulose in the cytosol. GDP-mannose 3,5-epimerase, encoded by (S_ischiensis_contig2_5590_1) or (S_ischiensis_contig10_1611_1 and S_ischiensis_contig56_15540_1).

GDP-L-galactose biosynthesis
- GDP-α-D-mannose → GDP-β-L-galactose in the cytosol. GDP-mannose 3,5-epimerase, encoded by (S_ischiensis_contig10_1611_1 and S_ischiensis_contig56_15540_1) or (S_ischiensis_contig2_5590_1).

VTC2 cycle
- GDP-α-D-mannose → GDP-β-L-galactose in the cytosol. GDP-mannose 3,5-epimerase, encoded by (S_ischiensis_contig10_1611_1 and S_ischiensis_contig56_15540_1) or (S_ischiensis_contig2_5590_1).
- GDP-β-L-galactose + α-D-mannose 1-phosphate → GDP-α-D-mannose + β-L-galactose 1-phosphate in the cytosol. RXN4FS-12, encoded by (S_ischiensis_contig61_16937_1) or (S_ischiensis_contig61_16936_1 and S_ischiensis_contig68_17679_1).

extended VTC2 cycle
- GDP-α-D-mannose → GDP-β-L-galactose in the cytosol. GDP-mannose 3,5-epimerase, encoded by (S_ischiensis_contig10_1611_1 and S_ischiensis_contig56_15540_1) or (S_ischiensis_contig2_5590_1).
- GDP-β-L-galactose + α-D-glucopyranose 1-phosphate → GDP-α-D-glucose + β-L-galactose 1-phosphate in the cytosol. RXN4FS-13, encoded by (S_ischiensis_contig61_16937_1) or (S_ischiensis_contig61_16936_1 and S_ischiensis_contig68_17679_1).

leucodelphinidin biosynthesis
- (+)-dihydromyricetin + NADPH + 2 H+ → (2R,3S,4S)-leucodelphinidin + NADP+ in the cytosol. leucodelphinidin:NADP+ 4-oxidoreductase, encoded by S_ischiensis_contig27_8284_1 and S_ischiensis_contig9_20420_1.

acyl-[acyl-carrier protein] thioesterase pathway
- a fatty acyl-[acyl-carrier protein] + H2O → a fatty acid + a soluble [acyl-carrier protein] + H+ in the cytosol. RXN-7902, encoded by S_ischiensis_contig3_9228_1.

alkane biosynthesis II
- a long-chain fatty acid + CoA + ATP → a long-chain fatty acyl-CoA + diphosphate + AMP in the cytosol. Palmitate:CoA ligase (AMP-forming), encoded by (S_ischiensis_contig22_6850_1) or (S_ischiensis_contig23_6979_1) or (S_ischiensis_contig7_18294_1) or (S_ischiensis_contig6_16451_1) or (S_ischiensis_contig28_8446_1) or (S_ischiensis_contig56_15552_1) or (S_ischiensis_contig5_14099_1) or (S_ischiensis_contig67_17565_1) or (S_ischiensis_contig5_14100_1) or (S_ischiensis_contig5_14496_1) or (S_ischiensis_contig23_7030_1) or (S_ischiensis_contig57_15800_1).

long-chain fatty acid activation
- a long-chain fatty acid + CoA + ATP → a long-chain fatty acyl-CoA + diphosphate + AMP in the cytosol. Palmitate:CoA ligase (AMP-forming), encoded by (S_ischiensis_contig22_6850_1) or (S_ischiensis_contig23_6979_1) or (S_ischiensis_contig7_18294_1) or (S_ischiensis_contig6_16451_1) or (S_ischiensis_contig28_8446_1) or (S_ischiensis_contig56_15552_1) or (S_ischiensis_contig5_14099_1) or (S_ischiensis_contig67_17565_1) or (S_ischiensis_contig5_14100_1) or (S_ischiensis_contig5_14496_1) or (S_ischiensis_contig23_7030_1) or (S_ischiensis_contig57_15800_1).

capsanthin and capsorubin biosynthesis
- violaxanthin → capsorubin in the cytosol. violaxanthin-capsorubin isomerase (ketone-forming), encoded by (S_ischiensis_contig23_7273_1) or (S_ischiensis_contig37_11410_1).
- antheraxanthin → capsanthin in the cytosol. antheraxanthin-capsanthin isomerase (ketone-forming), encoded by (S_ischiensis_contig23_7273_1) or (S_ischiensis_contig37_11410_1).